Tyrosine, Tryptophan, and Phenylalanine Metabolism in Streptomyces glauciniger CGMCC 4 1858
Subsystem of EMBL GEMs Streptomyces glauciniger CGMCC 4 1858, a genome-scale metabolic model of Streptomyces glauciniger CGMCC 4 1858. It holds 20 reactions and 28 genes.
The model file names no subsystems; reactions are grouped by the subsystem or pathway that their identifiers have in BiGG, VMH, KEGG or MetaCyc, so a group may be only a fragment of its pathway.

1. 3-deoxy-D-arabino-heptulosonate 7-phosphate synthetase, EC 2.5.1.54
   D-Erythrose 4-phosphate + H2O + Phosphoenolpyruvate → 2-Dehydro-3-deoxy-D-arabino-heptonate 7-phosphate + Phosphate  (cytosol)
   Genes: OIE69_RS28730

2. 3-dehydroquinate synthase, EC 4.2.3.4
   2-Dehydro-3-deoxy-D-arabino-heptonate 7-phosphate → 3-Dehydroquinate + Phosphate  (cytosol)
   Genes: WP_089227777.1

3. 3-dehydroquinate dehydratase, irreversible, EC 4.2.1.10
   3-Dehydroquinate → 3-Dehydroshikimate + H2O  (cytosol)
   Genes: WP_089228283.1

4. Shikimate dehydrogenase, EC 1.1.1.282
   3-Dehydroshikimate + H+ + NADPH ⇌ NADP+ + Shikimate  (cytosol)
   Genes: WP_089222510.1 or WP_089227774.1

5. Shikimate kinase, EC 2.7.1.71
   ATP + Shikimate → ADP + H+ + Shikimate 5-phosphate  (cytosol)
   Genes: WP_089227776.1

6. 3-phosphoshikimate 1-carboxyvinyltransferase, EC 2.5.1.19
   Phosphoenolpyruvate + Shikimate 5-phosphate ⇌ 5-O-(1-Carboxyvinyl)-3-phosphoshikimate + Phosphate  (cytosol)
   Genes: WP_089224052.1

7. Chorismate synthase, EC 4.2.3.5
   5-O-(1-Carboxyvinyl)-3-phosphoshikimate → Chorismate + Phosphate  (cytosol)
   Genes: WP_089227775.1

8. Anthranilate synthase, EC 4.1.3.27
   Chorismate + L-Glutamine → Anthranilate + L-Glutamate + H+ + Pyruvate  (cytosol)
   Genes: WP_089221950.1 or WP_089229015.1

9. Anthranilate phosphoribosyltransferase, EC 2.4.2.18
   Anthranilate + 5-Phospho-alpha-D-ribose 1-diphosphate → Diphosphate + N-(5-Phospho-D-ribosyl)anthranilate  (cytosol)
   Genes: WP_089222175.1

10. Phosphoribosylanthranilate isomerase (irreversible), EC 5.3.1.24
   N-(5-Phospho-D-ribosyl)anthranilate → 1-(2-Carboxyphenylamino)-1-deoxy-D-ribulose 5-phosphate  (cytosol)
   Genes: WP_089221943.1

11. Indole-3-glycerol-phosphate synthase, EC 4.1.1.48
   1-(2-Carboxyphenylamino)-1-deoxy-D-ribulose 5-phosphate + H+ → C'-(3-Indolyl)-glycerol 3-phosphate + CO2 + H2O  (cytosol)
   Genes: WP_089221952.1

12. Tryptophan synthase (indoleglycerol phosphate), EC 4.2.1.20
   C'-(3-Indolyl)-glycerol 3-phosphate + L-Serine → Glyceraldehyde 3-phosphate + H2O + L-Tryptophan  (cytosol)
   Genes: trpB and WP_089221954.1

13. Tryptophan synthase (indoleglycerol phosphate), EC 4.2.1.20
   C'-(3-Indolyl)-glycerol 3-phosphate → Glyceraldehyde 3-phosphate + Indole  (cytosol)
   Genes: trpB and WP_089221954.1

14. Tryptophan synthase (indole), EC 4.2.1.20
   Indole + L-Serine → H2O + L-Tryptophan  (cytosol)
   Genes: trpB and WP_089221954.1

15. Phenylalanine transaminase, EC 2.6.1.9
   2-Oxoglutarate + L-Phenylalanine ⇌ L-Glutamate + Phenylpyruvate  (cytosol)
   Genes: WP_089222409.1 or WP_089222755.1 or WP_089223368.1 or WP_089224537.1 or WP_089226429.1 or WP_089228115.1

16. Tyrosine transaminase, EC 2.6.1.1, 2.6.1.5, 2.6.1.57
   2-Oxoglutarate + L-Tyrosine ⇌ 3-(4-Hydroxyphenyl)pyruvate + L-Glutamate  (cytosol)
   Genes: WP_089222409.1 or WP_089222755.1 or WP_089223368.1 or WP_089224537.1 or WP_089226429.1 or WP_089228115.1

17. Chorismate mutase, EC 5.4.99.5
   Chorismate → Prephenate  (cytosol)
   Genes: WP_089226262.1 or WP_089227872.1 or WP_089229158.1

18. Prephenate dehydrogenase, EC 1.3.1.12
   NAD+ + Prephenate → 3-(4-Hydroxyphenyl)pyruvate + CO2 + NADH  (cytosol)
   Genes: WP_089226261.1 or WP_089229158.1

19. Prephenate dehydratase, EC 4.2.1.91
   H+ + Prephenate → CO2 + H2O + Phenylpyruvate  (cytosol)
   Genes: WP_089225377.1 or WP_089225616.1

20. Indole 3 pyruvate decarboxylase, EC 4.1.1.74
   H+ + Indolepyruvate ⇌ CO2 + Indole 3 acetaldehyde  (cytosol)
   Genes: WP_089228201.1

Genes: WP_089222175.1, WP_089221950.1, WP_089229015.1, WP_089226262.1, WP_089227872.1, WP_089229158.1, WP_089227775.1, OIE69_RS28730, WP_089227777.1, WP_089228283.1, WP_089221952.1, WP_089228201.1, WP_089222409.1, WP_089222755.1, WP_089223368.1, WP_089224537.1, WP_089226429.1, WP_089228115.1, WP_089226261.1, WP_089225377.1, WP_089225616.1, WP_089221943.1, WP_089224052.1, WP_089222510.1, WP_089227774.1, WP_089227776.1, trpB, WP_089221954.1